A KEGG organism pathway
Organism: Halosquirtibacter laminarini (Prokaryotes > Bacteria > Bacteroidota > Halosquirtibacter)
Derived from the reference map by orthology, which does not show that the pathway is active here.
Only part of this genome's gene assignments is listed here.

[Genes]
  K4L44_07835: isocitrate dehydrogenase (NADP(+)) [K00031; EC 1.1.1.42]
  K4L44_01050: long-chain fatty acid--CoA ligase [K01897; EC 6.2.1.3]

This pathway is Peroxisome - Halosquirtibacter laminarini.
KEGG pathway hlam04146
Class: Cellular Processes > Transport and catabolism
